Pathway: Necroptosis - Onychostruthus taczanowskii (white-rumped snowfinch)
KEGG pathway otc04217
Organism: Onychostruthus taczanowskii (white-rumped snowfinch) (Eukaryotes > Animals > Birds > Passeriformes)
Derived from the reference map by orthology, which does not show that the pathway is active here.
Class: Cellular Processes > Cell growth and death

Interactions and regulation (reference wiring, genes placed by orthology):
* Key: -> activation, -| inhibition, => induced expression, =| repressed expression, --- binding, -+- dissociation, ..> indirect effect, -/- lost interaction, ... state change.
* CYBB -> CAMK2D group (CAMK2D, CAMK2A, CAMK2G, CAMK2B)
* CAMK2D group -> the complex of SLC25A5/SLC25A6/SLC25A4 + VDAC1/VDAC2/VDAC3 + PPID (indirect effect)
* 121340076 [TNF] -> TNFRSF1A
* TNFRSF1A -> TRADD
* TRADD --- TRAF2/TRAF5; RIPK1
* TRAF2/TRAF5 --- XIAP/121342542 [BIRC2_3]
* XIAP/121342542 [BIRC2_3] -| RIPK1 (ubiquitination)
* TNFSF10 -> 121346728 [TNFRSF10A_B]
* 121346728 [TNFRSF10A_B] -> RIPK1
* SPATA2L/SPATA2/121332198 [SPATA2] -> CYLD/121333400 [CYLD]
* CYLD/121333400 [CYLD] -> RIPK1
* FADD --- 121335473 [CASP8]/121335530 [CASP8]
* 121335473 [CASP8]/121335530 [CASP8] -| CYLD/121333400 [CYLD]; RIPK1
* CFLAR -| 121335473 [CASP8]/121335530 [CASP8]
* the complex of VDAC1/VDAC2/VDAC3 + PPID --- SLC25A5/SLC25A6/SLC25A4
* FASLG -> FAS
* IFNG/121333061 [IFNA]/121345277 [IFNB] -> IFNAR1 group (IFNAR1, IFNAR2, IFNGR1, 121334745 [IFNGR2])
* IFNAR1 group -> JAK1 group (JAK1, JAK2, JAK3, TYK2)
* JAK1 group -> STAT1 group (STAT1, STAT2, STAT3, STAT4, STAT6, 121347621 [STAT5B])
* STAT1 group => EIF2AK2; RIPK1
* RIPK1 -| SLC25A5/SLC25A6/SLC25A4 (indirect effect)
* EIF2AK2 -> RIPK1
* USP21 -> RIPK1
* SQSTM1 -> RIPK1
* HSP90AB1/HSP90AA1 -> RIPK1
* Calcium cation -> PLA2G4F group (PLA2G4F, PLA2G4A, 121332891 [PLA2G4], 121333210 [PLA2G4], 121333319 [PLA2G4], 121333326 [PLA2G4], 121335230 [PLA2G4], 121335248 [PLA2G4]); CAPN11/CAPN1/CAPN2
* MAPK9/MAPK10/MAPK8 -| 121340172 [FTH1]/121340507 [FTH1]/121344772 [FTH1] (indirect effect)
* PARP1 -> Calcium cation
* CAPN11/CAPN1/CAPN2 -> BID
* TLR3 -> TICAM1
* HSP90AB1/HSP90AA1 -> MLKL
* MLKL -> PGAM5
* PGAM5 -> DNM1L (dephosphorylation)
* 121332264 [H2A] group (121332264 [H2A], 121335976 [H2A], 121335977 [H2A], 121340789 [H2A], 121342372 [H2A], 121342373 [H2A], 121342374 [H2A], 121343132 [H2A], 121346584 [H2A], 121346682 [H2A], 121347324 [H2A], 121348056 [H2A]) --- the complex of AIFM1 + PPIA
* CHMP2A group (CHMP2A, CHMP2B, CHMP4B, CHMP4C, CHMP6, VPS4A, VPS4B, CHMP1B, CHMP1A, CHMP5, CHMP7, 121335231 [VPS24]) --- MLKL
* MLKL -> TRPM7

Genes:
* GLUD1 (121336210): glutamate dehydrogenase 1, mitochondrial [K00261; EC 1.4.1.3]
* 121340172: ferritin heavy chain [K00522; EC 1.16.3.1]
* 121340507: ferritin heavy chain, oocyte isoform-like [K00522; EC 1.16.3.1]
* 121344772: ferritin, higher subunit-like [K00522; EC 1.16.3.1]
* PYGL (121338872): glycogen phosphorylase, liver form isoform X1 [K00688; EC 2.4.1.1]
* 121341205: LOW QUALITY PROTEIN: glycogen phosphorylase, muscle form-like [K00688; EC 2.4.1.1]
* 121346340: glycogen phosphorylase, brain form [K00688; EC 2.4.1.1]
* CAPN11 (121335748): calpain-11 [K01367; EC 3.4.22.52]
* CAPN1 (121339668): calpain-1 catalytic subunit [K01367; EC 3.4.22.52]
* 121337125: glutamine synthetase isoform X1 [K01915; EC 6.3.1.2]
* GLUL (121344233): glutamine synthetase isoform X1 [K01915; EC 6.3.1.2]
* BCL2 (121348363): apoptosis regulator Bcl-2 [K02161]
* FADD (121340228): FAS-associated death domain protein [K02373]
* RIPK1 (121340487): receptor-interacting serine/threonine-protein kinase 1 isoform X1 [K02861; EC 2.7.11.1]
* 121340076: tumor necrosis factor superfamily, member 2 [K03156]
* TNFRSF1A (121339307): tumor necrosis factor receptor superfamily member 1A [K03158]
* TRADD (121333951): tumor necrosis factor receptor type 1-associated DEATH domain protein [K03171]
* TRAF2 (121336904): TNF receptor-associated factor 2 isoform X1 [K03173; EC 2.3.2.27]
* PPIA (121346739): peptidyl-prolyl cis-trans isomerase A [K03767; EC 5.2.1.8]
* CAPN2 (121346915): calpain-2 catalytic subunit [K03853; EC 3.4.22.53]
* HSP90AB1 (121335747): heat shock protein HSP 90-beta [K04079]
* HSP90AA1 (121348338): heat shock protein HSP 90-alpha [K04079]
* FASLG (121344224): tumor necrosis factor ligand superfamily member 6 [K04389]
* FAS (121341716): tumor necrosis factor receptor superfamily member 6 [K04390]
* 121335473: caspase-8-like [K04398; EC 3.4.22.61]
* 121335530: caspase-8-like [K04398; EC 3.4.22.61]
* MAPK9 (121332208): mitogen-activated protein kinase 9 isoform X1 [K04440; EC 2.7.11.24]
* MAPK10 (121339886): mitogen-activated protein kinase 10 isoform X1 [K04440; EC 2.7.11.24]
* MAPK8 (121341643): mitogen-activated protein kinase 8 isoform X1 [K04440; EC 2.7.11.24]
* JAK2 (121332011): tyrosine-protein kinase JAK2 isoform X1 [K04447; EC 2.7.10.2]
* CAMK2D (121331964): calcium/calmodulin-dependent protein kinase type II subunit delta isoform X1 [K04515; EC 2.7.11.17]
* CAMK2A (121332419): calcium/calmodulin-dependent protein kinase type II subunit alpha [K04515; EC 2.7.11.17]
* CAMK2G (121336167): calcium/calmodulin-dependent protein kinase type II subunit gamma isoform X1 [K04515; EC 2.7.11.17]
* CAMK2B (121346729): calcium/calmodulin-dependent protein kinase type II subunit beta isoform X1 [K04515; EC 2.7.11.17]
* IL1B (121346759): interleukin-1 beta [K04519]
* IFNG (121339489): interferon gamma [K04687]
* STAT3 (121347603): signal transducer and activator of transcription 3 isoform X1 [K04692]
* TNFSF10 (121336644): tumor necrosis factor ligand superfamily member 10 [K04721]
* 121346728: tumor necrosis factor receptor superfamily member 10A/B [K04722]
* CFLAR (121335316): CASP8 and FADD-like apoptosis regulator [K04724]
* XIAP (121331766): E3 ubiquitin-protein ligase XIAP isoform X1 [K04725; EC 2.3.2.27]
* BID (121332828): BH3 interacting domain death agonist [K04726]
* AIFM1 (121346432): apoptosis-inducing factor 1 [K04727; EC 1.-.-.-]
* TRPM7 (121343576): transient receptor potential cation channel subfamily M member 7 isoform X1 [K04982; EC 2.7.11.1]
* IFNAR1 (121334736): LOW QUALITY PROTEIN: interferon alpha/beta receptor 1 [K05130]
* IFNAR2 (121334737): interferon alpha/beta receptor 2 isoform X1 [K05131]
* IFNGR1 (121346151): interferon gamma receptor 1 [K05132]
* 121334745: interferon gamma receptor 2 [K05133]
* TLR3 (121331415): toll-like receptor 3 [K05401]
* 121333061: interferon kappa-like [K05414]
* 121345277: interferon-like [K05415]
* TICAM1 (121346613): TIR domain-containing adapter molecule 1 [K05842]
* VDAC1 (121332329): voltage-dependent anion channel protein 1 [K05862]
* SLC25A5 (121331729): solute carrier family 25 (mitochondrial adenine nucleotide translocator), member 4/5/6/31 [K05863]
* SLC25A6 (121345334): solute carrier family 25 (mitochondrial adenine nucleotide translocator), member 4/5/6/31 [K05863]
* SLC25A4 (121348382): solute carrier family 25 (mitochondrial adenine nucleotide translocator), member 4/5/6/31 [K05863]
* PPID (121331457): peptidyl-prolyl cis-trans isomerase D [K05864; EC 5.2.1.8]
* 121333400: ubiquitin carboxyl-terminal hydrolase CYLD-like isoform X1 [K08601; EC 3.4.19.12]
* CYLD (121333812): ubiquitin carboxyl-terminal hydrolase CYLD isoform X1 [K08601; EC 3.4.19.12]
* MLKL (121333946): mixed lineage kinase domain-like protein [K08849; EC 2.7.11.1]
* TRAF5 (121340637): TNF receptor-associated factor 5 isoform X1 [K09849]
* TLR4 (121336957): toll-like receptor 4 [K10160]
* HMGB1 (121341975): high mobility group protein B1 [K10802]
* JAK1 (121345104): tyrosine-protein kinase JAK1 [K11217; EC 2.7.10.2]
* JAK3 (121342709): tyrosine-protein kinase JAK3 [K11218; EC 2.7.10.2]
* TYK2 (121341214): non-receptor tyrosine-protein kinase TYK2 [K11219; EC 2.7.10.2]
* STAT1 (121335389): signal transducer and activator of transcription 1-alpha/beta [K11220]
* STAT2 (121337502): signal transducer and activator of transcription 2 [K11221]
* STAT4 (121335323): signal transducer and activator of transcription 4 [K11222]
* 121347621: signal transducer and activator of transcription 5B isoform X1 [K11224]
* STAT6 (121336768): signal transducer and activator of transcription 6 [K11225]
* 121332264: core histone macro-H2A.1 isoform X1 [K11251]
* 121335976: histone H2A.J [K11251]
* 121335977: histone H2A-like [K11251]
* 121340789: histone H2A [K11251]
* 121342372: histone H2A-IV [K11251]
* 121342373: histone H2A-IV [K11251]
* 121342374: histone H2A-IV [K11251]
* 121343132: histone H2A-beta, sperm-like [K11251]
* 121346584: histone H2A.Z isoform X1 [K11251]
* 121346682: histone H2A.V isoform X1 [K11251]
* 121347324: histone H2A type 2-B [K11251]
* 121348056: core histone macro-H2A.2 [K11251]
* TNFAIP3 (121346184): tumor necrosis factor alpha-induced protein 3 [K11859; EC 3.4.19.12]
* CHMP2A (121338534): charged multivesicular body protein 2a [K12191]
* CHMP2B (121344748): charged multivesicular body protein 2b isoform X1 [K12192]
* 121335231: charged multivesicular body protein 3 [K12193]
* CHMP4B (121343783): charged multivesicular body protein 4b [K12194]
* CHMP6 (121338269): charged multivesicular body protein 6 [K12195]
* VPS4A (121333774): vacuolar protein-sorting-associated protein 4 [K12196]
* VPS4B (121348361): vacuolar protein-sorting-associated protein 4 [K12196]
* CHMP1B (121331806): charged multivesicular body protein 1b [K12197]
* CHMP1A (121334030): charged multivesicular body protein 1a isoform X1 [K12197]
* CHMP5 (121337762): charged multivesicular body protein 5 [K12198]
* SMPD1 (121334224): sphingomyelin phosphodiesterase [K12350; EC 3.1.4.12]
* SQSTM1 (121332260): sequestosome-1 isoform X1 [K14381]
* VDAC2 (121336041): voltage-dependent anion channel protein 2 [K15040]
* VDAC3 (121346777): voltage-dependent anion channel protein 3 [K15041]
* CHMP7 (121346761): charged multivesicular body protein 7 isoform X1 [K15053]
* PGAM5 (121338803): serine/threonine-protein phosphatase PGAM5, mitochondrial isoform X1 [K15637; EC 3.1.3.16]
* 121342542: inhibitor of apoptosis protein-like isoform X1 [K16060]
* EIF2AK2 (121335840): interferon-induced, double-stranded RNA-activated protein kinase isoform X1 [K16195; EC 2.7.11.1]
* 121332891: cytosolic phospholipase A2 epsilon-like [K16342; EC 3.1.1.4]
* 121333210: cytosolic phospholipase A2 beta-like [K16342; EC 3.1.1.4]
* 121333319: cytosolic phospholipase A2 epsilon-like [K16342; EC 3.1.1.4]
* 121333326: cytosolic phospholipase A2 epsilon-like [K16342; EC 3.1.1.4]
* PLA2G4F (121334606): cytosolic phospholipase A2 zeta isoform X1 [K16342; EC 3.1.1.4]
* 121335230: cytosolic phospholipase A2 epsilon-like [K16342; EC 3.1.1.4]
* 121335248: cytosolic phospholipase A2 epsilon-like [K16342; EC 3.1.1.4]
* PLA2G4A (121344622): cytosolic phospholipase A2 isoform X1 [K16342; EC 3.1.1.4]
* DNM1L (121332910): dynamin-1-like protein isoform X1 [K17065; EC 3.6.5.5]
* 121332198: uncharacterized protein LOC121332198 [K17595]
* SPATA2L (121334029): spermatogenesis-associated protein 2-like protein [K17595]
* SPATA2 (121343031): spermatogenesis-associated protein 2 [K17595]
* CYBB (121333459): NADPH oxidase 2 [K21421; EC 1.-.-.-]
* USP21 (121335654): ubiquitin carboxyl-terminal hydrolase 21 [K21634; EC 3.4.19.12]
* PARP1 (121346924): poly [ADP-ribose] polymerase 1 [K24070; EC 2.4.2.30]
* CHMP4C (121340259): charged multivesicular body protein 4c isoform X1 [K24782]
